Organism: Oryza alta
Source: MapMan bin assignment (PLAZA 5.0)

Genes assigned to this bin (22):
GWHGAZTO000056, GWHGAZTO003591, GWHGAZTO004647, GWHGAZTO009028, GWHGAZTO019597, GWHGAZTO021711, GWHGAZTO026132, GWHGAZTO027689, GWHGAZTO030515, GWHGAZTO035957, GWHGAZTO036471, GWHGAZTO052583, GWHGAZTO055960, GWHGAZTO057018, GWHGAZTO061376, GWHGAZTO071278, GWHGAZTO076078, GWHGAZTO077541, GWHGAZTO080165, GWHGAZTO084898, GWHGAZTO085373, GWHGAZTO098993

MapMan bin: Phytohormone action > cytokinin > biosynthesis > cytokinin phosphoribohydrolase
Identifier: 11.4.1.2
Parent bin: Phytohormone action > cytokinin > biosynthesis
